# RNA processing > pre-mRNA splicing > spliceosome-associated non-snRNP MOS4-associated complex (MAC) > associated components > component CRN/MAC10

Organism: Saccharum spontaneum
Source: MapMan bin assignment (PLAZA 5.0)

Genes assigned to this bin (3):
- Sspon.07G0007860-1A
- Sspon.01G0046410-3D
- Sspon.07G0007860-2D

Identifier: 16.2.5.2.6
Parent bin: RNA processing > pre-mRNA splicing > spliceosome-associated non-snRNP MOS4-associated complex (MAC) > associated components
